Peptidoglycan biosynthesis in unclassified Clostridiales 5 (metagenomic species pangenome msp_0976)
Subsystem of Gut microbiome atlas model msp_0976, a genome-scale metabolic model of unclassified Clostridiales 5 (metagenomic species pangenome msp_0976). It holds 8 reactions.
The model file names no subsystems; reactions are grouped by the subsystem or pathway that their identifiers have in BiGG, VMH, KEGG or MetaCyc, so a group may be only a fragment of its pathway.

reaction | equation | compartment | EC | gene rule | PMID
UDP-N-acetylmuramoyl-L-alanyl-D-glutamyl-L-lysine:alanyl-D-alanine | ATP + Ala-Ala + UDP-N-acetylmuramoyl-L-alanyl-D-glutamyl-L-lysine → ADP + Phosphate + H+ + UDP-N-acetylmuramoyl-L-alanyl-D-glutamyl-L-lysyl-D-alanyl-D-alanine | cytosol | 6.3.2.10 | - | -
UDP-N-acetylmuramoyl-L-alanyl-D-glutamyl-L-lysine:alanyl-D-alanine | ATP + Ala-Ala + UDP-N-acetylmuramoyl-L-alanyl-gamma-D-glutamyl-L-lysine → ADP + Phosphate + H+ + UDPMurAc(oyl-L-Ala-D-gamma-Glu-L-Lys-D-Ala-D-Ala) | cytosol | 6.3.2.10 | - | -
UDPMurAc(oyl-L-Ala-D-gamma-Glu-L-Lys-D-Ala-D-Ala):undecaprenyl- | Undecaprenylphosphate + UDPMurAc(oyl-L-Ala-D-gamma-Glu-L-Lys-D-Ala-D-Ala) ⇌ UMP + MurAc(oyl-L-Ala-D-gamma-Glu-L-Lys-D-Ala-D-Ala)-diphospho- undecaprenol | cytosol | 2.7.8.13 | - | -
UDPMurAc(oyl-L-Ala-D-gamma-Glu-L-Lys-D-Ala-D-Ala):undecaprenyl- | Undecaprenylphosphate + UDP-N-acetylmuramoyl-L-alanyl-D-glutamyl-6-carboxy-L-lysyl-D-alanyl- D-alanine ⇌ UMP + Undecaprenyl-diphospho-N-acetylmuramoyl-L-alanyl-D-glutamyl-meso-2-6-diaminopimeloyl-D-alanyl-D-alanine | cytosol | 2.7.8.13 | - | -
UDP-N-acetylglucosamine-N-acetylmuramyl-(pentapeptide)pyrophosphoryl-undecaprenol N-acetylglucosamine transferase | UDP-N-acetylglucosamine + Undecaprenyl-diphospho-N-acetylmuramoyl-L-alanyl-D-glutamyl-meso-2-6-diaminopimeloyl-D-alanyl-D-alanine ⇌ UDP + Undecaprenyl-diphospho-N-acetylmuramoyl--N-acetylglucosamine-L-ala-D-glu-meso-2-6-diaminopimeloyl-D-ala-D-ala | cytosol | 2.4.1.227 | - | -
Undecaprenyl-diphospho-N-acetylmuramoyl-(N-acetylglucosamine)- | ATP + NH3 + Undecaprenyl-diphospho-N-acetylmuramoyl-(N-acetylglucosamine)-L-alanyl-gamma-D-glutamyl-L-lysyl-D-alanyl-D-alanine → ADP + Phosphate + H+ + Undecaprenyl-diphospho-N-acetylmuramoyl-(N-acetylglucosamine)-L-alanyl-D-isoglutaminyl-L-lysyl-D-alanyl-D-alanine | cytosol | 6.3.1.2 | - | -
glycyl-tRNA:undecaprenyl-diphospho-N-acetylmuramoyl-(N-acetylglucosamine)-L-alanyl-D-isoglutaminyl-L-lysyl-D-alanyl-D-alanine N6-glycyltransferase | Undecaprenyl-diphospho-N-acetylmuramoyl-(N-acetylglucosamine)-L-alanyl-D-isoglutaminyl-L-lysyl-D-alanyl-D-alanine + Glycyl-tRNA(Gly) ⇌ tRNA(Gly) + Und-PP-MurNAc-(GlcNAc)-L-Ala-D-isoglutaminyl-L-Lys-(Gly)-D-Ala-D-Ala | cytosol | 2.3.2.- | - | -
Undecaprenyl-diphosphate phosphohydrolase | H2O + Bactoprenyl diphosphate → Phosphate + H+ + Undecaprenylphosphate | cytosol | 3.6.1.27 | - | -